Mannose type O-glycan biosynthesis - Geotalea uraniireducens
KEGG pathway gur00515
Organism: Geotalea uraniireducens (Prokaryotes > Bacteria > Thermodesulfobacteriota > Geotalea)
The steps and any description are KEGG's general ones. This genome's genes are matched to them by orthology.
Class: Metabolism > Glycan biosynthesis and metabolism

[Reactions]
- Dolichyl phosphate D-mannose + [Protein]-L-serine => (Man)1 (Ser/Thr)1. Dolichyl phosphate D-mannose + [Protein]-L-serine <=> Dolichyl phosphate + G13027 (R07620, EC 2.4.1.109). Catalysed by dolichyl-phosphate-mannose-protein mannosyltransferase: Gura_0502.
